Organism: Beta vulgaris
Source: MapMan bin assignment (PLAZA 5.0)

Genes assigned to this bin (1):
- EL10Ac4g08081

MapMan bin: RNA biosynthesis > transcriptional regulation > transcription factor (ULT)
Identifier: 15.5.42
Parent bin: RNA biosynthesis > transcriptional regulation
